Organism: Pseudoselenomonas ruminantium. Proteins placed by automatic annotation (unreviewed entries).

Other members. Genes: SAMN02910323_1029 (A0A1K1MZB6)

Pathway: alginate biosynthesis (glycan biosynthesis) in Pseudoselenomonas ruminantium.
